Organism: Patulibacter medicamentivorans. Proteins placed by automatic annotation (unreviewed entries).

Sub-pathway: D-alanine from L-alanine
Step 1 of 1: alanine racemase (EC 5.1.1.1). Genes: PAI11_02670 (H0E0F9)
  L-alanine = D-alanine [RHEA:20249]

Pathway: D-alanine biosynthesis (amino-acid biosynthesis) in Patulibacter medicamentivorans.
